L-proline biosynthesis in Crypturellus undulatus

Class: Amino-acid biosynthesis. Proteins placed by automatic annotation (unreviewed entries).

Sub-pathway: L-glutamate 5-semialdehyde from L-glutamate
Step 2 of 2: glutamate-5-semialdehyde dehydrogenase (EC 1.2.1.41); glutamate 5-kinase (EC 2.7.2.11). Genes: Aldh18a1 (CRYUND_R07935, A0A7K4LZ04)
  L-glutamate 5-semialdehyde + phosphate + NADP(+) = L-glutamyl 5-phosphate + NADPH + H(+) [RHEA:19541]
  L-glutamate + ATP = L-glutamyl 5-phosphate + ADP [RHEA:14877]

Sub-pathway: L-glutamate 5-semialdehyde from L-ornithine
Step 1 of 1: ornithine aminotransferase (EC 2.6.1.13). Genes: Oat (CRYUND_R04155, A0A7K4LFW8)
  a 2-oxocarboxylate + L-ornithine = L-glutamate 5-semialdehyde + an L-alpha-amino acid [RHEA:13877]
  L-ornithine + 2-oxoglutarate = L-glutamate 5-semialdehyde + L-glutamate [RHEA:25160]

Sub-pathway: L-proline from L-glutamate 5-semialdehyde
Step 1 of 1: pyrroline-5-carboxylate reductase (EC 1.5.1.2). Genes: Pycr3 (CRYUND_R11474, A0A7K4LRC6)
  L-proline + NAD(+) = (S)-1-pyrroline-5-carboxylate + NADH + 2 H(+) [RHEA:14105]
  L-proline + NADP(+) = (S)-1-pyrroline-5-carboxylate + NADPH + 2 H(+) [RHEA:14109]
Step 1 of 1: pyrroline-5-carboxylate reductase (EC 1.5.1.2). Genes: Pycr2 (CRYUND_R08986, A0A7K4LNW0)
  L-proline + NADP(+) = (S)-1-pyrroline-5-carboxylate + NADPH + 2 H(+) [RHEA:14109]
  L-proline + NAD(+) = (S)-1-pyrroline-5-carboxylate + NADH + 2 H(+) [RHEA:14105]
